# Long-term potentiation - Camelus bactrianus (Bactrian camel)
KEGG pathway cbai04720
Organism: Camelus bactrianus (Bactrian camel) (Eukaryotes > Animals > Mammals > Artiodactyla)
Derived from the reference map by orthology, which does not show that the pathway is active here.
Class: Organismal Systems > Nervous system

Hippocampal long-term potentiation (LTP), a long-lasting increase in synaptic efficacy, is the molecular basis for learning and memory. Tetanic stimulation of afferents in the CA1 region of the hippocampus induces glutamate release and activation of glutamate receptors in dendritic spines. A large increase in [Ca2+]i resulting from influx through NMDA receptors leads to constitutive activation of CaM kinase II (CaM KII) . Constitutively active CaM kinase II phosphorylates AMPA receptors, resulting in potentiation of the ionic conductance of AMPA receptors. Early-phase LTP (E-LTP) expression is due, in part, to this phosphorylation of the AMPA receptor. It is hypothesized that postsynaptic Ca2+ increases generated through NMDA receptors activate several signal transduction pathways including the Erk/MAP kinase and cAMP regulatory pathways. The convergence of these pathways at the level of the CREB/CRE transcriptional pathway may increase expression of a family of genes required for late-phase LTP (L-LTP).

Interactions and regulation (reference wiring, genes placed by orthology):
- L-Glutamate activates GRIA1/GRIA2, GRIN1 group (GRIN1, GRIN2A, GRIN2B, GRIN2C) and GRM1/GRM5.
- GRIA1/GRIA2 acts indirectly on GRIN1 group.
- GRIN1 group is linked to CALM3 group (CALM3, CALML4, CALML6, CALM2, CALM1, 105074723 [CALM]) via Calcium cation.
- CALM3 group is linked to CACNA1C and ITPR1/ITPR2/ITPR3 via Calcium cation.
- CALM3 group activates PPP3CA/PPP3CC/PPP3CB, ADCY1/ADCY8, CAMK2D group (CAMK2D, CAMK2A, CAMK2G, CAMK2B), HRAS/KRAS/NRAS and CAMK4.
- ADCY1/ADCY8 is linked to PRKACA/PRKACB and RAPGEF3 via 3',5'-Cyclic AMP.
- RAPGEF3 activates RAP1A/RAP1B.
- RAP1A/RAP1B activates BRAF/RAF1/ARAF.
- BRAF/RAF1/ARAF activates MAP2K1/MAP2K2.
- MAP2K1/MAP2K2 activates MAPK1/MAPK3.
- MAPK1/MAPK3 activates RPS6KA1 group (RPS6KA1, RPS6KA6, RPS6KA2, RPS6KA3).
- RPS6KA1 group activates ATF4 by phosphorylation.
- PRKACA/PRKACB activates RAP1A/RAP1B and MAPK1/MAPK3.
- PRKACA/PRKACB activates GRIA1/GRIA2 and PPP1R1A by phosphorylation.
- PPP1R1A inhibits PPP1CB/PPP1CA/PPP1CC.
- PPP1CB/PPP1CA/PPP1CC inhibits CAMK2D group.
- CAMK2D group activates GRM1/GRM5.
- CAMK2D group activates GRIA1/GRIA2 by phosphorylation.
- CAMK2D group acts indirectly on MAPK1/MAPK3.
- GRM1/GRM5 activates GNAQ.
- GNAQ activates PLCB3 group (PLCB3, PLCB2, PLCB4, PLCB1).
- PLCB3 group is linked to PRKCA/PRKCB/PRKCG via Diacylglycerol.
- PLCB3 group is linked to ITPR1/ITPR2/ITPR3 via D-myo-Inositol 1,4,5-trisphosphate.
- PRKCA/PRKCB/PRKCG acts indirectly on GRIN1 group.
- PPP3CA/PPP3CC/PPP3CB inhibits PPP1R1A.
- HRAS/KRAS/NRAS activates BRAF/RAF1/ARAF.
- CAMK4 activates CREBBP/EP300 by phosphorylation.
- CREBBP/EP300 binds ATF4.

Genes:
- CALM3 (105062547): calmodulin [K02183]
- CALML4 (105069522): calmodulin-like protein 4 [K02183]
- CALML6 (105071194): LOW QUALITY PROTEIN: calmodulin-like protein 6 [K02183]
- 105074723: calmodulin-like [K02183]
- CALM2 (105079032): calmodulin [K02183]
- CALM1 (105079857): calmodulin [K02183]
- PRKCA (105063941): protein kinase C alpha type [K02677; EC 2.7.11.13]
- HRAS (105069943): GTPase HRas isoform X1 [K02833]
- PRKACA (105068302): cAMP-dependent protein kinase catalytic subunit alpha isoform X1 [K04345; EC 2.7.11.11]
- PRKACB (105075498): cAMP-dependent protein kinase catalytic subunit beta isoform X1 [K04345; EC 2.7.11.11]
- PPP3CA (105067906): serine/threonine-protein phosphatase 2B catalytic subunit alpha isoform [K04348; EC 3.1.3.16]
- PPP3CC (105068979): serine/threonine-protein phosphatase 2B catalytic subunit gamma isoform isoform X1 [K04348; EC 3.1.3.16]
- PPP3CB (105075369): serine/threonine-protein phosphatase 2B catalytic subunit beta isoform isoform X1 [K04348; EC 3.1.3.16]
- RAP1A (105063692): ras-related protein Rap-1A [K04353]
- BRAF (105063019): serine/threonine-protein kinase B-raf [K04365; EC 2.7.11.1]
- RAF1 (105067475): RAF proto-oncogene serine/threonine-protein kinase isoform X1 [K04366; EC 2.7.11.1]
- MAP2K1 (105069422): dual specificity mitogen-activated protein kinase kinase 1 [K04368; EC 2.7.12.2]
- MAP2K2 (105078209): dual specificity mitogen-activated protein kinase kinase 2 [K04369; EC 2.7.12.2]
- MAPK1 (105069349): mitogen-activated protein kinase 1 [K04371; EC 2.7.11.24]
- MAPK3 (105082839): mitogen-activated protein kinase 3 [K04371; EC 2.7.11.24]
- RPS6KA1 (105063460): ribosomal protein S6 kinase alpha-1 isoform X1 [K04373; EC 2.7.11.1]
- RPS6KA6 (105064748): ribosomal protein S6 kinase alpha-6 isoform X1 [K04373; EC 2.7.11.1]
- RPS6KA2 (105065398): ribosomal protein S6 kinase alpha-2 [K04373; EC 2.7.11.1]
- RPS6KA3 (105068636): ribosomal protein S6 kinase alpha-3 [K04373; EC 2.7.11.1]
- ATF4 (105073101): cyclic AMP-dependent transcription factor ATF-4 [K04374]
- CREBBP (105064798): CREB-binding protein [K04498; EC 2.3.1.48]
- EP300 (105073084): LOW QUALITY PROTEIN: histone acetyltransferase p300 [K04498; EC 2.3.1.48]
- CAMK2D (105067142): calcium/calmodulin-dependent protein kinase type II subunit delta [K04515; EC 2.7.11.17]
- CAMK2A (105074295): calcium/calmodulin-dependent protein kinase type II subunit alpha isoform X1 [K04515; EC 2.7.11.17]
- CAMK2G (105075360): calcium/calmodulin-dependent protein kinase type II subunit gamma [K04515; EC 2.7.11.17]
- CAMK2B (105080692): calcium/calmodulin-dependent protein kinase type II subunit beta [K04515; EC 2.7.11.17]
- GRM1 (105077300): metabotropic glutamate receptor 1 isoform X1 [K04603]
- GRM5 (105083519): LOW QUALITY PROTEIN: metabotropic glutamate receptor 5 [K04604]
- GNAQ (105067298): guanine nucleotide-binding protein G(q) subunit alpha [K04634]
- CACNA1C (105076642): voltage-dependent L-type calcium channel subunit alpha-1C [K04850]
- ITPR1 (105074761): LOW QUALITY PROTEIN: inositol 1,4,5-trisphosphate receptor type 1 [K04958]
- ITPR2 (105062304): inositol 1,4,5-trisphosphate receptor type 2 isoform X1 [K04959]
- ITPR3 (105064212): inositol 1,4,5-trisphosphate receptor type 3 [K04960]
- GRIA1 (105080908): glutamate receptor 1 isoform X1 [K05197]
- GRIA2 (105069377): glutamate receptor 2 isoform X1 [K05198]
- GRIN1 (105073396): glutamate receptor ionotropic, NMDA 1 [K05208]
- GRIN2A (105073899): glutamate receptor ionotropic, NMDA 2A isoform X1 [K05209]
- GRIN2B (105062245): glutamate receptor ionotropic, NMDA 2B [K05210]
- GRIN2C (105065809): glutamate receptor ionotropic, NMDA 2C [K05211]
- PLCB3 (105070632): 1-phosphatidylinositol 4,5-bisphosphate phosphodiesterase beta-3 [K05858; EC 3.1.4.11]
- PLCB2 (105077045): 1-phosphatidylinositol 4,5-bisphosphate phosphodiesterase beta-2 [K05858; EC 3.1.4.11]
- PLCB4 (105082996): 1-phosphatidylinositol 4,5-bisphosphate phosphodiesterase beta-4 [K05858; EC 3.1.4.11]
- PLCB1 (105082997): 1-phosphatidylinositol 4,5-bisphosphate phosphodiesterase beta-1 isoform X1 [K05858; EC 3.1.4.11]
- CAMK4 (105082027): calcium/calmodulin-dependent protein kinase type IV [K05869; EC 2.7.11.17]
- PPP1CB (105063807): serine/threonine-protein phosphatase PP1-beta catalytic subunit [K06269; EC 3.1.3.16]
- PPP1CA (105070330): LOW QUALITY PROTEIN: serine/threonine-protein phosphatase PP1-alpha catalytic subunit [K06269; EC 3.1.3.16]
- PPP1CC (105080605): serine/threonine-protein phosphatase PP1-gamma catalytic subunit [K06269; EC 3.1.3.16]
- KRAS (105062297): GTPase KRas [K07827]
- NRAS (105079555): GTPase NRas [K07828]
- RAP1B (105081341): ras-related protein Rap-1b [K07836]
- RAPGEF3 (105076166): rap guanine nucleotide exchange factor 3 isoform X1 [K08014]
- ADCY1 (105080525): adenylate cyclase type 1 [K08041; EC 4.6.1.1]
- ADCY8 (105082946): adenylate cyclase type 8 [K08048; EC 4.6.1.1]
- PPP1R1A (105076319): protein phosphatase 1 regulatory subunit 1A [K08050]
- ARAF (105079376): LOW QUALITY PROTEIN: serine/threonine-protein kinase A-Raf [K08845; EC 2.7.11.1]
- PRKCB (105073669): LOW QUALITY PROTEIN: protein kinase C beta type [K19662; EC 2.7.11.13]
- PRKCG (105074322): protein kinase C gamma type [K19663; EC 2.7.11.13]
